Acetyl-CoA biosynthesis in Johnsonella ignava ATCC 51276

Class: Metabolic intermediate biosynthesis. Proteins placed by automatic annotation (unreviewed entries).

Sub-pathway: acetyl-CoA from acetate
Step 1 of 2: acetate kinase (EC 2.7.2.1). Genes: ackA (HMPREF9333_00511, G5GG22)
  acetate + ATP = acetyl phosphate + ADP [RHEA:11352]
